L-cysteine biosynthesis in Leeuwenhoekiella blandensis MED217

Class: Amino-acid biosynthesis. Proteins placed by automatic annotation (unreviewed entries).

Sub-pathway: L-cysteine from L-serine
Step 2 of 2: cysteine synthase (EC 2.5.1.47). Genes: MED217_09420 (A3XNW5)
  O-acetyl-L-serine + hydrogen sulfide = L-cysteine + acetate [RHEA:14829]
